Organism: Botrytis cinerea B05.10. Proteins placed by automatic annotation (unreviewed entries).

Member: sulfate adenylyltransferase (EC 2.7.7.4); adenylyl-sulfate kinase (EC 2.7.1.25). Genes: Bcmet3 (BCIN_01g04340, A0A384J5D0)
  sulfate + ATP + H(+) = adenosine 5'-phosphosulfate + diphosphate [RHEA:18133]
  adenosine 5'-phosphosulfate + ATP = 3'-phosphoadenylyl sulfate + ADP + H(+) [RHEA:24152]

Pathway: sulfate assimilation (sulfur metabolism) in Botrytis cinerea B05.10.
